MapMan bin: Protein biosynthesis > ribosome biogenesis > small ribosomal subunit (SSU) > SSU proteome > component RPS19
Species: Musa acuminata
Database: MapMan bin assignment (PLAZA 5.0)
Identifier: 17.1.3.1.21
Parent bin: Protein biosynthesis > ribosome biogenesis > small ribosomal subunit (SSU) > SSU proteome

Genes assigned to this bin (4):
Ma06_g36810, Ma10_g18300, Ma09_g27400, Ma09_g09010
